# Cellular respiration > tricarboxylic acid cycle > citrate synthase

Organism: Asparagus officinalis
Source: MapMan bin assignment (PLAZA 5.0)

Genes assigned to this bin (2):
- evm.TU.AsparagusV1_08.3476.V1.1
- evm.TU.AsparagusV1_02.156.V1.1

Identifier: 2.3.1
Parent bin: Cellular respiration > tricarboxylic acid cycle
